MapMan bin: Cytoskeleton organisation > microtubular network > Dynein microtubule-based motor protein complex
Species: Selaginella moellendorffii
Database: MapMan bin assignment (PLAZA 5.0)
Identifier: 20.1.4
Parent bin: Cytoskeleton organisation > microtubular network
Child terms with annotated genes: Cytoskeleton organisation > microtubular network > Dynein microtubule-based motor protein complex > heavy chain (8); Cytoskeleton organisation > microtubular network > Dynein microtubule-based motor protein complex > intermediate chain (1); Cytoskeleton organisation > microtubular network > Dynein microtubule-based motor protein complex > light chain (1)

Cytoskeleton organisation > microtubular network > Dynein microtubule-based motor protein complex > heavy chain (8):
- SMO011G0045
- SMO116G0311
- SMO117G0259
- SMO332G0013
- SMO352G0080
- SMO364G0392
- SMO367G0359
- SMO367G1221

Cytoskeleton organisation > microtubular network > Dynein microtubule-based motor protein complex > intermediate chain (1):
- SMO145G0034

Cytoskeleton organisation > microtubular network > Dynein microtubule-based motor protein complex > light chain (1):
SMO365G0002
